Lipoprotein biosynthesis (diacylglyceryl transfer) in Malaciobacter molluscorum LMG 25693

Class: Protein modification. Proteins placed by automatic annotation (unreviewed entries).

Member: phosphatidylglycerol--prolipoprotein diacylglyceryl transferase (EC 2.5.1.145). Genes: lgt (CPU12_06840, A0A2G1DI67)
  L-cysteinyl-[prolipoprotein] + a 1,2-diacyl-sn-glycero-3-phospho-(1'-sn-glycerol) = an S-1,2-diacyl-sn-glyceryl-L-cysteinyl-[prolipoprotein] + sn-glycerol 1-phosphate + H(+) [RHEA:56712]
